Siroheme biosynthesis in Sulfurimonas denitrificans DSM 1251

Class: Porphyrin-containing compound metabolism. Proteins placed by automatic annotation (unreviewed entries).

Sub-pathway: sirohydrochlorin from precorrin-2
Step 1 of 1: precorrin-2 dehydrogenase (EC 1.3.1.76). Genes: Suden_1977 (Q30P30)
  precorrin-2 + NAD(+) = sirohydrochlorin + NADH + 2 H(+) [RHEA:15613]

Not placed at a step:
Other members. Genes: Suden_1989 (Q30P18)
